Isoprenoid biosynthesis in Capnocytophaga canimorsus Cc5

Genome GCF_000220625.1 (Bacteroidota); 6 of 18 orthologous groups present.

- GpsA, Glycerol-3-phosphate dehydrogenase (COG0240; EC 1.1.1.94): CCAN_RS01130 (WP_013996348.1, 333 aa)
  (1) sn-glycerol 3-phosphate + NAD(+) = dihydroxyacetone phosphate + NADH + H(+). (2) sn-glycerol 3-phosphate + NADP(+) = dihydroxyacetone phosphate + NADPH + H(+)
- HMG1, Hydroxymethylglutaryl-CoA reductase (COG1257; EC 1.1.1.34): CCAN_RS11120 (WP_013998444.1, 436 aa)
  (R)-mevalonate + 2 NADP(+) + CoA = (3S)-3-hydroxy-3-methylglutaryl-CoA + 2 NADPH + 2 H(+)
- ERG12, Mevalonate kinase (COG1577; EC 2.7.1.36): CCAN_RS07460 (WP_013997679.1, 316 aa), CCAN_RS11115 (WP_013998443.1, 300 aa)
  (R)-mevalonate + ATP = (R)-5-phosphomevalonate + ADP + H(+)
- MVD1, Mevalonate pyrophosphate decarboxylase (COG3407; EC 4.1.1.33): CCAN_RS07455 (WP_049782705.1, 358 aa)
  (R)-5-diphosphomevalonate + ATP = isopentenyl diphosphate + ADP + CO2 + phosphate
- Idi, Isopentenyldiphosphate isomerase (COG1443; EC 5.3.3.2): CCAN_RS03880 (WP_013996922.1, 183 aa)
  isopentenyl diphosphate = dimethylallyl diphosphate
- IspA, Geranylgeranyl pyrophosphate synthase (COG0142; EC 2.5.1.10): CCAN_RS05695 (WP_013997311.1, 323 aa), CCAN_RS11175 (WP_013998455.1, 327 aa)
  isopentenyl diphosphate + (2E)-geranyl diphosphate = (2E,6E)-farnesyl diphosphate + diphosphate
Not found in this genome: GlpA (COG0578), DAK1 (COG2376), GldA (COG0371), PksG (COG3425), ERG8 (COG3890), LldD (COG1304), Dxr (COG0743), IspD (COG1211), IspE (COG1947), IspF (COG0245), IspG (COG0821), IspH (COG0761)
